# Nitrogen metabolism - Acinetobacter ursingii
KEGG pathway aug00910
Organism: Acinetobacter ursingii (Prokaryotes > Bacteria > other Gammaproteobacteria > Acinetobacter)
The steps and any description are KEGG's general ones. This genome's genes are matched to them by orthology.
Only part of this genome's gene assignments is listed here.
Class: Metabolism > Energy metabolism

[Assimilatory nitrate reduction, nitrate => ammonia (module M00531, partly present)]
1) Nitrate <=> Nitrite. Nitrite + Acceptor + H2O <=> Nitrate + Reduced acceptor (R00798, EC 1.7.99.-). Catalysed by assimilatory nitrate reductase catalytic subunit: URS_2829.
2) Nitrite => Ammonia. Ammonia + 3 NAD+ + 2 H2O <=> Nitrite + 3 NADH + 3 H+ (R00787, EC 1.7.1.15, 1.7.1.4). Catalysed by nitrite reductase (NADH) large subunit: URS_2831; nitrite reductase [NAD(P)H] large subunit: URS_2830. Alternatively: Ammonia + 3 NADP+ + 2 H2O <=> Nitrite + 3 NADPH + 3 H+ (R00789, EC 1.7.1.4). Catalysed by nitrite reductase [NAD(P)H] large subunit: URS_2830.

[Further reactions]
  Ammonia => L-Glutamine. ATP + L-Glutamate + Ammonia <=> ADP + Orthophosphate + L-Glutamine (R00253, EC 6.3.1.2). Catalysed by glutamine synthetase: URS_3253.
  L-Glutamate <=> Ammonia. L-Glutamate + NAD+ + H2O <=> 2-Oxoglutarate + Ammonia + NADH + H+ (R00243, EC 1.4.1.3). Catalysed by glutamate dehydrogenase (NAD(P)+): URS_1771.
  L-Glutamate <=> Ammonia. L-Glutamate + NADP+ + H2O <=> 2-Oxoglutarate + Ammonia + NADPH + H+ (R00248, EC 1.4.1.13, 1.4.1.3, 1.4.1.4). Catalysed by glutamate dehydrogenase (NAD(P)+): URS_1771; glutamate dehydrogenase (NADP+): URS_1986; glutamate synthase (NADPH) large chain: URS_1358; glutamate synthase (NADPH) small chain: URS_1359.
  L-Glutamine => L-Glutamate. 2 L-Glutamate + NADP+ <=> L-Glutamine + 2-Oxoglutarate + NADPH + H+ (R00114, EC 1.4.1.13). Catalysed by glutamate synthase (NADPH) large chain: URS_1358; glutamate synthase (NADPH) small chain: URS_1359.
  CO2 => HCO3-. HCO3- + H+ <=> CO2 + H2O (R10092, EC 4.2.1.1). Catalysed by carbonic anhydrase: URS_2116.
  2-Nitropropane => Nitrite. Ethylnitronate + Oxygen + Reduced FMN <=> Acetaldehyde + Nitrite + FMN + H2O (R00025, EC 1.13.12.16). Catalysed by nitronate monooxygenase: URS_3233.
  Nitrile => Ammonia. Nitrile + 2 H2O <=> Carboxylate + Ammonia (R00540, EC 3.5.5.1). Catalysed by nitrilase: URS_3395.

[Other genes on the map]
  URS_2832: MFS transporter, NNP family, nitrate/nitrite transporter [K02575]
